# Cell division > DNA replication > elongation > DNA polymerase delta complex > component POLD4

Organism: Solanum lycopersicum
Source: MapMan bin assignment (MapMan store resource 539)

Genes assigned to this bin (2):
- LOC101255630 (uncharacterized LOC101255630)
- LOC101262116 (uncharacterized LOC101262116)

Identifier: 13.1.3.2.4
Parent bin: Cell division > DNA replication > elongation > DNA polymerase delta complex
